# Valine, leucine and isoleucine biosynthesis - Marinomonas arctica
KEGG pathway mard00290
Organism: Marinomonas arctica (Prokaryotes > Bacteria > other Gammaproteobacteria > Marinomonas)
Genes are placed on KEGG's reference pathway by orthology. The organism may not use every step.
Class: Metabolism > Amino acid metabolism

## Valine/isoleucine biosynthesis, pyruvate => valine / 2-oxobutanoate => isoleucine (module M00019, complete in this genome)
1. Pyruvate => (S)-2-Acetolactate. (S)-2-Acetolactate + CO2 <=> 2 Pyruvate (R00226, EC 2.2.1.6). Catalysed by acetolactate synthase I/II/III large subunit: IBG28_05400, IBG28_16540; acetolactate synthase I/III small subunit: ilvN (IBG28_05405).
2. (S)-2-Acetolactate <=> 3-Hydroxy-3-methyl-2-oxobutanoic acid (R05071, EC 1.1.1.86). Catalysed by ketol-acid reductoisomerase: ilvC (IBG28_03620).
3. 3-Hydroxy-3-methyl-2-oxobutanoic acid <=> (R)-2,3-Dihydroxy-3-methylbutanoate. (R)-2,3-Dihydroxy-3-methylbutanoate + NADP+ <=> 3-Hydroxy-3-methyl-2-oxobutanoic acid + NADPH + H+ (R04440, EC 1.1.1.86). Catalysed by ketol-acid reductoisomerase: ilvC.
- Alternative to steps 2-3: (S)-2-Acetolactate => (R)-2,3-Dihydroxy-3-methylbutanoate. (R)-2,3-Dihydroxy-3-methylbutanoate + NADP+ <=> (S)-2-Acetolactate + NADPH + H+ (R04439, EC 1.1.1.86). Catalysed by ketol-acid reductoisomerase: ilvC.
4. (R)-2,3-Dihydroxy-3-methylbutanoate => 3-Methyl-2-oxobutanoic acid. (R)-2,3-Dihydroxy-3-methylbutanoate <=> 3-Methyl-2-oxobutanoic acid + H2O (R04441, EC 4.2.1.9). Catalysed by dihydroxy-acid dehydratase: ilvD (IBG28_17455).
5. 3-Methyl-2-oxobutanoic acid => L-Valine. L-Valine + 2-Oxoglutarate <=> 3-Methyl-2-oxobutanoic acid + L-Glutamate (R01214, EC 2.6.1.42). Catalysed by branched-chain amino acid aminotransferase: IBG28_13775.
6. New starting compound: 2-Oxobutanoate => (S)-2-Aceto-2-hydroxybutanoate. Pyruvate + 2-Oxobutanoate <=> (S)-2-Aceto-2-hydroxybutanoate + CO2 (R08648, EC 2.2.1.6). Catalysed by acetolactate synthase I/II/III large subunit: IBG28_05400, IBG28_16540; acetolactate synthase I/III small subunit: ilvN.
7. (S)-2-Aceto-2-hydroxybutanoate <=> (R)-3-Hydroxy-3-methyl-2-oxopentanoate (R05069, EC 1.1.1.86). Catalysed by ketol-acid reductoisomerase: ilvC.
8. (R)-3-Hydroxy-3-methyl-2-oxopentanoate <=> (R)-2,3-Dihydroxy-3-methylpentanoate. (R)-2,3-Dihydroxy-3-methylpentanoate + NADP+ <=> (R)-3-Hydroxy-3-methyl-2-oxopentanoate + NADPH + H+ (R05068, EC 1.1.1.86). Catalysed by ketol-acid reductoisomerase: ilvC.
9. (R)-2,3-Dihydroxy-3-methylpentanoate => (S)-3-Methyl-2-oxopentanoic acid. (R)-2,3-Dihydroxy-3-methylpentanoate <=> (S)-3-Methyl-2-oxopentanoic acid + H2O (R05070, EC 4.2.1.9). Catalysed by dihydroxy-acid dehydratase: ilvD.
10. (S)-3-Methyl-2-oxopentanoic acid => L-Isoleucine. L-Isoleucine + 2-Oxoglutarate <=> (S)-3-Methyl-2-oxopentanoic acid + L-Glutamate (R02199, EC 2.6.1.42). Catalysed by branched-chain amino acid aminotransferase: IBG28_13775.

## Leucine biosynthesis, 2-oxoisovalerate => 2-oxoisocaproate (module M00432, complete in this genome)
1. 3-Methyl-2-oxobutanoic acid + Acetyl-CoA => alpha-Isopropylmalate. alpha-Isopropylmalate + CoA <=> Acetyl-CoA + 3-Methyl-2-oxobutanoic acid + H2O (R01213, EC 2.3.3.13). Catalysed by 2-isopropylmalate synthase: leuA (IBG28_09455).
2. alpha-Isopropylmalate <=> (2R,3S)-3-Isopropylmalate. alpha-Isopropylmalate <=> 2-Isopropylmaleate + H2O (R03968, EC 4.2.1.33). Catalysed by 3-isopropylmalate/(R)-2-methylmalate dehydratase large subunit: leuC (IBG28_10775); 3-isopropylmalate/(R)-2-methylmalate dehydratase small subunit: leuD (IBG28_10770). Then: (2R,3S)-3-Isopropylmalate <=> 2-Isopropylmaleate + H2O (R04001, EC 4.2.1.33). Catalysed by 3-isopropylmalate/(R)-2-methylmalate dehydratase large subunit: leuC; 3-isopropylmalate/(R)-2-methylmalate dehydratase small subunit: leuD.
3. (2R,3S)-3-Isopropylmalate => 4-Methyl-2-oxopentanoate. (2R,3S)-3-Isopropylmalate + NAD+ <=> (2S)-2-Isopropyl-3-oxosuccinate + NADH + H+ (R04426, EC 1.1.1.85). Catalysed by 3-isopropylmalate dehydrogenase: leuB (IBG28_10765). Then: 4-Methyl-2-oxopentanoate + CO2 <=> (2S)-2-Isopropyl-3-oxosuccinate (R01652). Non-enzymatic.

## Isoleucine biosynthesis, pyruvate => 2-oxobutanoate (module M00535, partly present)
1. Pyruvate => (R)-2-Methylmalate. Reaction R07399. No gene is listed for this step.
2. (R)-2-Methylmalate => 2-Methylmaleate. (R)-2-Methylmalate <=> 2-Methylmaleate + H2O (R03896, EC 4.2.1.35). Catalysed by 3-isopropylmalate/(R)-2-methylmalate dehydratase large subunit: leuC; 3-isopropylmalate/(R)-2-methylmalate dehydratase small subunit: leuD.
3. 2-Methylmaleate => D-erythro-3-Methylmalate. 2-Methylmaleate + H2O <=> D-erythro-3-Methylmalate (R03898, EC 4.2.1.35). Catalysed by 3-isopropylmalate/(R)-2-methylmalate dehydratase large subunit: leuC; 3-isopropylmalate/(R)-2-methylmalate dehydratase small subunit: leuD.
4. D-erythro-3-Methylmalate => 2-Oxobutanoate. 2-Oxobutanoate + CO2 + NADH + H+ <=> D-erythro-3-Methylmalate + NAD+ (R00994, EC 1.1.1.85). Catalysed by 3-isopropylmalate dehydrogenase: leuB.

## Further reactions
- L-Threonine => 2-Oxobutanoate. L-Threonine <=> 2-Oxobutanoate + Ammonia (R00996, EC 4.3.1.19). Catalysed by threonine dehydratase: ilvA (IBG28_19525).
- 3-Methyl-2-oxobutanoic acid <=> L-Valine. L-Valine + Pyruvate <=> 3-Methyl-2-oxobutanoic acid + L-Alanine (R01215, EC 2.6.1.66). Catalysed by alanine-synthesizing transaminase: IBG28_09720.
- L-Leucine <=> 4-Methyl-2-oxopentanoate. L-Leucine + 2-Oxoglutarate <=> 4-Methyl-2-oxopentanoate + L-Glutamate (R01090, EC 2.6.1.42). Catalysed by branched-chain amino acid aminotransferase: IBG28_13775.

## Compounds on the reference map, across all species
Pyruvate; Acetyl-CoA; 2-Oxobutanoate; L-Leucine; 3-Methyl-2-oxobutanoic acid; L-Valine; L-Threonine; 4-Methyl-2-oxopentanoate; L-Isoleucine; (S)-3-Methyl-2-oxopentanoic acid; 2-Methylmaleate; alpha-Isopropylmalate; (R)-2-Methylmalate; 2-Isopropylmaleate; 3-Hydroxy-3-methyl-2-oxobutanoic acid; (2S)-2-Isopropyl-3-oxosuccinate; (R)-2,3-Dihydroxy-3-methylbutanoate; (2R,3S)-3-Isopropylmalate; (S)-2-Aceto-2-hydroxybutanoate; (R)-2,3-Dihydroxy-3-methylpentanoate; (S)-2-Acetolactate; D-erythro-3-Methylmalate; (R)-3-Hydroxy-3-methyl-2-oxopentanoate

## Modules complete in this genome
- Valine/isoleucine biosynthesis, pyruvate => valine / 2-oxobutanoate => isoleucine (M00019)
- Isoleucine biosynthesis, threonine => 2-oxobutanoate => isoleucine (M00570)
- Leucine biosynthesis, 2-oxoisovalerate => 2-oxoisocaproate (M00432)

## Related pathways
- Glycine, serine and threonine metabolism; Valine, leucine and isoleucine degradation; Pyruvate metabolism
